# Carbohydrate metabolism > nucleotide sugar biosynthesis > GDP-L-fucose biosynthesis

Organism: Arabidopsis thaliana
Source: MapMan bin assignment (MapMan store resource 532)

Carbohydrate metabolism > nucleotide sugar biosynthesis > GDP-L-fucose biosynthesis > de novo biosynthesis (4):
- GER1
- GER2
- MUR1 (NAD(P)-binding Rossmann-fold superfamily protein)
- GMD1 (GDP-D-mannose 4,6-dehydratase 1)

Carbohydrate metabolism > nucleotide sugar biosynthesis > GDP-L-fucose biosynthesis > salvage biosynthesis (1):
- FKGP (L-fucokinase/GDP-L-fucose pyrophosphorylase)

Identifier: 3.13.2
Parent bin: Carbohydrate metabolism > nucleotide sugar biosynthesis
Child terms with annotated genes: Carbohydrate metabolism > nucleotide sugar biosynthesis > GDP-L-fucose biosynthesis > de novo biosynthesis (4); Carbohydrate metabolism > nucleotide sugar biosynthesis > GDP-L-fucose biosynthesis > salvage biosynthesis (1)
